Pathway: Biosynthesis of vancomycin group antibiotics - Streptomyces luomodiensis
KEGG pathway sluo01055
Organism: Streptomyces luomodiensis (Prokaryotes > Bacteria > Actinomycetota > Streptomyces)
Derived from the reference map by orthology, which does not show that the pathway is active here.
Class: Metabolism > Metabolism of terpenoids and polyketides

## Reactions
  dTDP-glucose => dTDP-4-oxo-6-deoxy-D-glucose. dTDP-glucose <=> dTDP-4-oxo-6-deoxy-D-glucose + H2O (R06513, EC 4.2.1.46). Catalysed by dTDP-glucose 4,6-dehydratase: PS467_06195, rfbB (PS467_39385).
  Malonyl-CoA => 3,5-Dihydroxyphenylacetyl-CoA. 4 Malonyl-CoA <=> 3,5-Dihydroxyphenylacetyl-CoA + 3 CoA + 4 CO2 + H2O (R06625, EC 2.3.1.246). Catalysed by 3,5-dihydroxyphenylacetyl-CoA synthase: PS467_34855, PS467_39715; isomerase DpgB: PS467_34860, PS467_39710.
  3,5-Dihydroxyphenylacetyl-CoA => 3,5-Dihydroxyphenylglyoxylate. 3,5-Dihydroxyphenylacetyl-CoA + Oxygen <=> 3,5-Dihydroxyphenylglyoxylate + CoA (R06624, EC 1.13.11.80). Catalysed by (3,5-dihydroxyphenyl)acetyl-CoA 1,2-dioxygenase: PS467_34865, PS467_39705.
  3,5-Dihydroxyphenylglyoxylate => 3,5-Dihydroxy-phenylglycine. 3,5-Dihydroxy-phenylglycine + 2-Oxoglutarate <=> 3,5-Dihydroxyphenylglyoxylate + L-Glutamate (R06634, EC 2.6.1.103). Catalysed by (S)-3,5-dihydroxyphenylglycine transaminase: PS467_34850, PS467_39700.
  L-Tyrosine + 4-Hydroxyphenylglyoxylate => 3-(4-Hydroxyphenyl)pyruvate + L-4-Hydroxyphenylglycine. 4-Hydroxyphenylglyoxylate + L-Tyrosine <=> L-4-Hydroxyphenylglycine + 3-(4-Hydroxyphenyl)pyruvate (R06626, EC 2.6.1.103). Catalysed by (S)-3,5-dihydroxyphenylglycine transaminase: PS467_34850, PS467_39700.
  3-(4-Hydroxyphenyl)pyruvate => (S)-4-Hydroxymandelate. 3-(4-Hydroxyphenyl)pyruvate + Oxygen <=> (S)-4-Hydroxymandelate + CO2 (R06632, EC 1.13.11.46). Catalysed by 4-hydroxymandelate synthase: hppD (PS467_34840).
  (S)-4-Hydroxymandelate => 4-Hydroxyphenylglyoxylate. (S)-4-Hydroxymandelate + Oxygen <=> 4-Hydroxyphenylglyoxylate + Hydrogen peroxide (R06633, EC 1.1.3.46). Catalysed by 4-hydroxymandelate oxidase: PS467_34835, PS467_36455.

## Other genes on the map
  PS467_34870: tryptophan 7-halogenase [K16431; EC 1.14.19.-]
  PS467_32220: glycosyltransferase [K16444; EC 2.4.1.310]
